Organism: Zea mays
Source: MapMan bin assignment (MapMan store resource 537)

Genes assigned to this bin (1):
- LOC100274270 (50S ribosomal protein L19, chloroplastic-like)

MapMan bin: Protein biosynthesis > organelle machinery > plastidial ribosome biogenesis > large ribosomal subunit proteome > component bL19c
Identifier: 17.6.2.2.17
Parent bin: Protein biosynthesis > organelle machinery > plastidial ribosome biogenesis > large ribosomal subunit proteome
